Pathway: Sphingolipid metabolism - Synechocystis sp. PCC 6803
KEGG pathway syz00600
Organism: Synechocystis sp. PCC 6803 (Prokaryotes > Bacteria > Cyanobacteriota > Synechocystis)
Projected from a reference pathway through KEGG orthologs, so not all of it need apply to this organism.
Class: Metabolism > Lipid metabolism

## Reactions
- Glucosylceramide => N-Acylsphingosine. Glucosylceramide + H2O <=> D-Glucose + N-Acylsphingosine (R01498, EC 3.2.1.45). Catalysed by non-lysosomal glucosylceramidase: MYO_110980.
- D-Glucosylsphingosine => Sphingosine. D-Glucosylsphingosine + H2O <=> D-Glucose + Sphingosine (R13178, EC 3.2.1.45). Catalysed by non-lysosomal glucosylceramidase: MYO_110980.
